A KEGG organism pathway
Organism: Caenibius sp. WL (Prokaryotes > Bacteria > Alphaproteobacteria > Caenibius)
The steps and any description are KEGG's general ones. This genome's genes are matched to them by orthology.
Only part of this genome's gene assignments is listed here.

Genes
* secA (K5X80_11275): preprotein translocase subunit SecA [K03070; EC 7.4.2.8]
* secB (K5X80_16660): protein-export chaperone SecB [K03071]
* secD (K5X80_11910): protein translocase subunit SecD [K03072]
* secE (K5X80_00565): preprotein translocase subunit SecE [K03073]
* secF (K5X80_11905): protein translocase subunit SecF [K03074]
* secG (K5X80_09850): preprotein translocase subunit SecG [K03075]
* secY (K5X80_08250): preprotein translocase subunit SecY [K03076]
* ffh (K5X80_09155): signal recognition particle protein [K03106; EC 3.6.5.4]
* ftsY (K5X80_11645): signal recognition particle-docking protein FtsY [K03110]
* K5X80_15050: twin-arginine translocase TatA/TatE family subunit [K03116]
* tatA (K5X80_15310): twin-arginine translocase TatA/TatE family subunit [K03116]
* tatC (K5X80_15300): twin-arginine translocase subunit TatC [K03118]
* K5X80_05075: hypothetical protein [K03195]
* virB11 (K5X80_05070): P-type DNA transfer ATPase VirB11 [K03196; EC 7.4.2.8]
* K5X80_05105: TrbC/VirB2 family protein [K03197]
* K5X80_05110: TrbC/VirB2 family protein [K03197]
* K5X80_05100: type IV secretion system protein VirB3 [K03198]
* K5X80_05095: VirB4 family type IV secretion/conjugal transfer ATPase [K03199; EC 7.4.2.8]
* K5X80_05090: type IV secretion system protein [K03201]
* K5X80_05085: hypothetical protein [K03203]
* K5X80_05080: TrbG/VirB9 family P-type conjugative transfer protein [K03204]
* yajC (K5X80_11915): preprotein translocase subunit YajC [K03210]
* yidC (K5X80_00060): membrane protein insertase YidC [K03217]
* K5X80_02390: TolC family outer membrane protein [K12340]
* K5X80_13265: TolC family protein [K12340]

This pathway is Bacterial secretion system - Caenibius sp. WL.
KEGG pathway caen03070
Class: Environmental Information Processing > Membrane transport
